One subsystem of AGORA2 Corynebacterium mastitidis DSM 44356, a genome-scale metabolic model of Corynebacterium mastitidis DSM 44356, version 2.01: 16 reactions and 19 genes.

1. ATP phosphoribosyltransferase, EC 2.4.2.17
   ATP + 5-Phospho-alpha-D-ribose 1-diphosphate -> Diphosphate + 1-(5-Phosphoribosyl)-ATP  (cytosol)
   Genes: hisG [B140_RS0108340]

2. phosphoribosyl-ATP pyrophosphatase, EC 3.6.1.31
   H2O + 1-(5-Phosphoribosyl)-ATP -> H+ + Diphosphate + 1-(5-Phosphoribosyl)-AMP  (cytosol)
   Genes: hisI [B140_RS0100930] and (B140_RS0108330 or B140_RS0108335)

3. phosphoribosyl-AMP cyclohydrolase, EC 3.5.4.19
   H2O + 1-(5-Phosphoribosyl)-AMP -> 1-(5-Phosphoribosyl)-5-[(5-phosphoribosylamino)methylideneamino]imidazole-4-carboxamide  (cytosol)
   Genes: (B140_RS0108330 or B140_RS0108335) and hisI [B140_RS0100930]

4. 1-(5-phosphoribosyl)-5-[(5-phosphoribosylamino)methylideneamino)imidazole-4-carboxamide isomerase, EC 5.3.1.16
   1-(5-Phosphoribosyl)-5-[(5-phosphoribosylamino)methylideneamino]imidazole-4-carboxamide <-> 5-[(5-phospho-1-deoxyribulos-1-ylamino)methylideneamino]-1-(5-phosphoribosyl)imidazole-4-carboxamide  (cytosol)
   Genes: priA [B140_RS0100945]

5. Imidazole-glycerol-3-phosphate synthase, EC 2.4.2.-
   L-glutamine + 5-[(5-phospho-1-deoxyribulos-1-ylamino)methylideneamino]-1-(5-phosphoribosyl)imidazole-4-carboxamide -> 5-Amino-1-(5-Phospho-D-ribosyl)imidazole-4-carboxamide + D-erythro-1-(Imidazol-4-yl)glycerol 3-phosphate + L-glutamate + H+  (cytosol)
   Genes: hisF [B140_RS0100935] and hisH [B140_RS0100950]

6. imidazoleglycerol-phosphate dehydratase, EC 4.2.1.19
   D-erythro-1-(Imidazol-4-yl)glycerol 3-phosphate -> H2O + 3-(Imidazol-4-yl)-2-oxopropyl phosphate  (cytosol)
   Genes: hisB [B140_RS0100965]

7. Histidinol-phosphate aminotransferase (EC 2.6.1.9)
   2-Oxoglutarate + L-Histidinol phosphate <-> L-glutamate + 3-(Imidazol-4-yl)-2-oxopropyl phosphate  (cytosol)
   Genes: B140_RS0100970 and B140_RS0104890

8. histidinol-phosphatase, EC 3.1.3.15
   H2O + L-Histidinol phosphate -> L-Histidinol + phosphate  (cytosol)
   Genes: B140_RS0100940 or hisN [B140_RS0106470]

9. L-histidinol:NAD+ oxidoreductase
   L-Histidinol + NAD+ <-> H+ + L-Histidinal + NADH  (cytosol)
   Genes: hisD [B140_RS0100975]

10. L-histidinal:NAD+ oxidoreductase
   H2O + L-Histidinal + NAD+ -> 2 H+ + L-histidine + NADH  (cytosol)
   Genes: hisD [B140_RS0100975]

11. Histidase, EC 4.3.1.3
   L-histidine -> Ammonium + Urocanate  (cytosol)
   Genes: hutH [B140_RS0102290]

12. Urocanase, EC 4.2.1.49
   H2O + Urocanate -> 4-Imidazolone-5-propanoate  (cytosol)
   Genes: hutU [B140_RS0102280]

13. Imidazolonepropionase, EC 3.5.2.7
   4-Imidazolone-5-propanoate + H2O -> N-Formimidoyl-L-glutamate + H+  (cytosol)
   Genes: hutI [B140_RS0102275]

14. formimidoylglutamase, EC 3.5.3.8
   N-Formimidoyl-L-glutamate + H2O + H+ -> Formamide + L-glutamate  (cytosol)
   Genes: hutG [B140_RS0102310]

15. Imidazole Acetaldeyde Dehydrogenase, EC 1.2.1.3
   H2O + imidazole-4-acetaldehyde + NAD+ -> 2 H+ + imidazol-4-ylacetate + NADH  (cytosol)
   Genes: B140_RS0106445

16. iad[c] amidohydrolase, EC 3.5.1.4
   H2O + Indole-3-acetamide -> indole-3-acetate + Ammonium  (cytosol)
   Genes: B140_RS0103025

Genes: hisG, hutG, hutH, hisD, B140_RS0100940, hisN, B140_RS0100970, B140_RS0104890, hisF, hisH, hisB, B140_RS0106445, B140_RS0103025, hutI, B140_RS0108330, B140_RS0108335, hisI, priA, hutU

Subsystem: Histidine metabolism